Organism: Chenopodium quinoa
Source: MapMan bin assignment (PLAZA 5.0)

Genes assigned to this bin (2):
- LOC110714587 (protein LHY-like)
- LOC110731664 (protein LHY-like)

MapMan bin: Multi-process regulation > circadian clock system > core oscillator protein (LHY/CCA1)
Identifier: 27.1.1
Parent bin: Multi-process regulation > circadian clock system
